Nanomaterial induced apoptosis
Organism: Sus scrofa. WikiPathways WP2507.
This pathway was inferred from Homo sapiens pathway WP2507.gpml (WP2507_r139971) with a 85.0% conversion rate.
Classified as: nanomaterial response pathway; apoptotic cell death pathway

Apotosis caused by nanomaterials, such as single-walled carbon nanohorns, titanium oxide, and polystyrene nanoparticles, may be induced through lysosomal impairment. For example, PAMAMs have been found to cause mitochondrial membrane destabilization, and silver and gold nanoparticles are reported to induce ER stress, which may lead to cytochrome c release from mitochondria.

Proteins on this pathway have targeted assays available via the CPTAC Assay Portal

Steps of the pathway:
- FASLG binds FAS
- FAS leads to FADD
- FADD leads to CASP8
- CASP8 leads to BID
- CASP8 leads to (CASP7, CASP6, CASP3)
- BID leads to (BAK (BAK1), BAX)
- (BAK (BAK1), BAX) is converted to mitochondria
- mitochondria leads to (DIABLO, HTRA2)
- mitochondria leads to (AIFM1, ENDOG)
- (DIABLO, HTRA2) inhibits IAPs
- IAPs inhibits CASP9
- IAPs inhibits (CASP7, CASP6, CASP3)
- (CASP7, CASP6, CASP3) leads to [APOPTOSIS]
- (AIFM1, ENDOG) leads to DNA [nucleus]
- DNA [nucleus] leads to [APOPTOSIS]
- Lytic granule leads to PRF1
- PRF1 leads to (CASP7, CASP6, CASP3)
- PRF1 leads to [APOPTOSIS]
- PAMAM leads to mitochondria
- Lysosomal impairment leads to Cathepsins
- Cathepsins inhibits BCL2
- BCL2 inhibits mitochondria
- Cyt C (LOC100519295) leads to APAF1
- APAF1 leads to CASP9
- CFLAR inhibits CASP8
- Ag NP leads to endoplasmic reticulum
- endoplasmic reticulum leads to Ca²⁺
- endoplasmic reticulum leads to (CASP7, CASP6, CASP3) (with CASP9)
- endoplasmic reticulum leads to [UPR]
- Ca²⁺ leads to mitochondria
- [UPR] leads to DNA [nucleus]
- Au NP leads to endoplasmic reticulum

Gene products (20): BCL2, FADD, CASP8, AIFM1, DIABLO, CASP7, BAK1, FASLG, CASP9, CFLAR, FAS, BID, LOC100519295, APAF1, CASP6, CASP3, BAX, PRF1, ENDOG, HTRA2

Small molecules: TiO₂ NP (NanoParticle Ontology NPO_1485), Au NP (NanoParticle Ontology NPO_401), Polystyrene NP (CHEBI:134403), Nanohorn (NanoParticle Ontology NPO_457), DNA (CHEBI:16991), Ca²⁺ (PubChem-compound 271), PAMAM (NanoParticle Ontology NPO_965), Ag NP (NanoParticle Ontology NPO_1892)

Linked pathways: UPR; APOPTOSIS
Literature for components:
- TiO₂ NP: PMID 20398356
- Au NP: PMID 22107733
- Polystyrene NP: PMID 19206551
- Nanohorn: PMID 22209643
- PAMAM: PMID 19643170
- Ag NP: PMID 22064246
References:
- Hussain S et al. (2010) Carbon black and titanium dioxide nanoparticles elicit distinct apoptotic pathways in bronchial epithelial cells. Part Fibre Toxicol. PMID 20398356
- Lee JH et al. (2009) Nanosized polyamidoamine (PAMAM) dendrimer-induced apoptosis mediated by mitochondrial dysfunction. Toxicol Lett. PMID 19643170
- Andón FT et al. (2012) Programmed Cell Death: Molecular Mechanisms and Implications for Safety Assessment of Nanomaterials. Acc Chem Res. PMID 22720979
- Zhang R et al. (2012) Endoplasmic reticulum stress signaling is involved in silver nanoparticles-induced apoptosis. Int J Biochem Cell Biol. PMID 22064246
- Tahara Y et al. (2012) Lysosomal membrane destabilization induced by high accumulation of single-walled carbon nanohorns in murine macrophage RAW 264.7. Biomaterials. PMID 22209643
- Xia T et al. (2008) Cationic polystyrene nanosphere toxicity depends on cell-specific endocytic and mitochondrial injury pathways. ACS Nano. PMID 19206551
- Tsai YY et al. (2011) Identification of the nanogold particle-induced endoplasmic reticulum stress by omic techniques and systems biology analysis. ACS Nano. PMID 22107733